Quorum sensing - Gymnodinialimonas sp. 57CJ19
KEGG pathway gyj02024
Organism: Gymnodinialimonas sp. 57CJ19 (Prokaryotes > Bacteria > Alphaproteobacteria > Gymnodinialimonas)
Projected from a reference pathway through KEGG orthologs, so not all of it need apply to this organism.
Class: Cellular Processes > Cellular community - prokaryotes

[Genes]
  AADW23_10295: substrate-binding domain-containing protein [K10910]
  hfq (AADW23_13215): (GenBank) RNA chaperone Hfq [K03666]
  trpE (AADW23_12085): (GenBank) anthranilate synthase component I [K01657; EC 4.1.3.27]
  AADW23_12075: aminodeoxychorismate/anthranilate synthase component II [K01658; EC 4.1.3.27]
  AADW23_13890: 3-deoxy-7-phosphoheptulonate synthase class II [K01626; EC 2.5.1.54]
  AADW23_18530: PhzF family phenazine biosynthesis protein [K06998; EC 5.3.3.17]
  AADW23_05740: autoinducer binding domain-containing protein [K07782]
  trbB (AADW23_07245): (GenBank) P-type conjugative transfer ATPase TrbB [K20527; EC 7.4.2.8]
  AADW23_07250: TrbC/VirB2 family protein [K20528]
  AADW23_07255: VirB3 family type IV secretion system protein [K20529]
  trbE (AADW23_07260): (GenBank) conjugal transfer protein TrbE [K20530; EC 7.4.2.8]
  trbJ (AADW23_07265): (GenBank) P-type conjugative transfer protein TrbJ [K20266]
  trbL (AADW23_07275): (GenBank) P-type conjugative transfer protein TrbL [K07344]
  trbF (AADW23_07280): (GenBank) conjugal transfer protein TrbF [K20531]
  trbG (AADW23_07285): (GenBank) P-type conjugative transfer protein TrbG [K20532]
  AADW23_07290: TrbI/VirB10 family protein [K20533]
  AADW23_08680: extracellular solute-binding protein [K02055]
  AADW23_17100: ABC transporter substrate-binding protein [K02055]
  AADW23_08695: ABC transporter permease [K02053]
  AADW23_17110: ABC transporter permease [K02053]
  AADW23_08690: ABC transporter permease [K02054]
  AADW23_17105: ABC transporter permease [K02054]
  AADW23_08675: ABC transporter ATP-binding protein [K02052]
  AADW23_17115: ABC transporter ATP-binding protein [K02052]
  AADW23_02430: ABC transporter substrate-binding protein [K01999]
  AADW23_12840: ABC transporter substrate-binding protein [K01999]
  AADW23_16505: ABC transporter substrate-binding protein [K01999]
  AADW23_17015: substrate-binding protein [K01999]
  AADW23_02440: branched-chain amino acid ABC transporter permease [K01997]
  AADW23_12805: branched-chain amino acid ABC transporter permease [K01997]
  AADW23_16415: branched-chain amino acid ABC transporter permease [K01997]
  AADW23_17010: branched-chain amino acid ABC transporter permease [K01997]
  AADW23_02435: branched-chain amino acid ABC transporter permease [K01998]
  AADW23_12800: branched-chain amino acid ABC transporter permease [K01998]
  AADW23_16410: ATP-binding cassette domain-containing protein [K01995]
  AADW23_02450: ABC transporter ATP-binding protein [K01995]
  AADW23_12835: ABC transporter ATP-binding protein [K01995]
  AADW23_17000: ABC transporter ATP-binding protein [K01995]
  AADW23_02425: ABC transporter ATP-binding protein [K01996]
  AADW23_12830: ABC transporter ATP-binding protein [K01996]
  AADW23_16405: ABC transporter ATP-binding protein [K01996]
  AADW23_16995: ABC transporter ATP-binding protein [K01996]
  AADW23_02455: AMP-binding protein [K01897; EC 6.2.1.3]
  AADW23_00545: transcriptional repressor [K09823]
  ribA (AADW23_04740): (GenBank) GTP cyclohydrolase II [K01497; EC 3.5.4.25]
  ribD (AADW23_08470): (GenBank) bifunctional diaminohydroxyphosphoribosylaminopyrimidine deaminase/5-amino-6-(5-phosphoribosylamino)uracil reductase RibD [K11752; EC 3.5.4.26, 1.1.1.193]
  AADW23_15195: DMT family transporter [K09936]
  AADW23_00710: ABC transporter substrate-binding protein [K02035]
  AADW23_01405: ABC transporter substrate-binding protein [K02035]
  AADW23_01490: ABC transporter substrate-binding protein [K02035]
  AADW23_06530: ABC transporter substrate-binding protein [K02035]
  AADW23_13300: extracellular solute-binding protein [K02035]
  AADW23_14000: ABC transporter substrate-binding protein [K02035]
  AADW23_16170: ABC transporter substrate-binding protein [K02035]
  AADW23_16180: ABC transporter substrate-binding protein [K02035]
  AADW23_17080: ABC transporter substrate-binding protein [K02035]
  AADW23_17430: peptide ABC transporter substrate-binding protein [K02035]
  AADW23_01410: ABC transporter permease [K02033]
  AADW23_01495: ABC transporter permease [K02033]
  AADW23_06515: ABC transporter permease [K02033]
  AADW23_10390: ABC transporter permease [K02033]
  AADW23_14005: ABC transporter permease [K02033]
  AADW23_16185: ABC transporter permease [K02033]
  AADW23_17070: ABC transporter permease [K02033]
  AADW23_17435: ABC transporter permease [K02033]
  AADW23_17990: ABC transporter permease [K02033]
  AADW23_00685: ABC transporter permease [K02034]
  AADW23_01415: ABC transporter permease [K02034]
  AADW23_01500: ABC transporter permease [K02034]
  AADW23_06510: ABC transporter permease [K02034]
  AADW23_10395: ABC transporter permease [K02034]
  AADW23_14010: ABC transporter permease [K02034]
  AADW23_16190: ABC transporter permease [K02034]
  AADW23_17065: ABC transporter permease [K02034]
  AADW23_17440: ABC transporter permease [K02034]
  AADW23_17985: dipeptide/oligopeptide/nickel ABC transporter permease/ATP-binding protein [K02031]
  AADW23_00695: ABC transporter ATP-binding protein [K02031]
  AADW23_01420: ABC transporter ATP-binding protein [K02031]
  AADW23_01505: ABC transporter ATP-binding protein [K02031]
  AADW23_06505: ABC transporter ATP-binding protein [K02031]
  AADW23_10400: ABC transporter ATP-binding protein [K02031]
  AADW23_14015: ABC transporter ATP-binding protein [K02031]
  AADW23_16195: ABC transporter ATP-binding protein [K02031]
  AADW23_17060: ABC transporter ATP-binding protein [K02031]
  AADW23_17420: ABC transporter ATP-binding protein [K02031]
  AADW23_00700: oligopeptide/dipeptide ABC transporter ATP-binding protein [K02032]
  AADW23_10405: ABC transporter ATP-binding protein [K02032]
  AADW23_17425: ABC transporter ATP-binding protein [K02032]
  AADW23_17980: ABC transporter ATP-binding protein [K02032]
  yidC (AADW23_05825): (GenBank) membrane protein insertase YidC [K03217]
  secE (AADW23_05455): (GenBank) preprotein translocase subunit SecE [K03073]
  secG (AADW23_09530): (GenBank) preprotein translocase subunit SecG [K03075]
  secY (AADW23_05710): (GenBank) preprotein translocase subunit SecY [K03076]
  yajC (AADW23_18735): (GenBank) preprotein translocase subunit YajC [K03210]
  secA (AADW23_04000): (GenBank) preprotein translocase subunit SecA [K03070; EC 7.4.2.8]
  AADW23_07570: DEAD/DEAH box helicase [K03070; EC 7.4.2.8]
  ftsY (AADW23_18250): (GenBank) signal recognition particle-docking protein FtsY [K03110]
  secB (AADW23_03590): (GenBank) protein-export chaperone SecB [K03071]
  ffh (AADW23_06425): (GenBank) signal recognition particle protein [K03106; EC 3.6.5.4]
